Coenzyme metabolism > molybdenum cofactor biosynthesis > molybdopterin biosynthesis > molybdopterin synthase complex > catalytic component CNX6
Micromonas commoda, MapMan bin assignment (PLAZA 5.0)

Identifier: 7.1.2.2.1
Parent bin: Coenzyme metabolism > molybdenum cofactor biosynthesis > molybdopterin biosynthesis > molybdopterin synthase complex

Genes assigned to this bin (1):
- MCO04G049
